A KEGG organism pathway
Organism: Luidia clathrata (European starfish) (Eukaryotes > Animals > other Deuterostomes > Echinoderms)
The steps and any description are KEGG's general ones. This genome's genes are matched to them by orthology.

[Interactions and regulation (reference wiring, genes placed by orthology)]
* 117291781 [CTNNB1] is linked to 117294788 [CTNNA] (relation type not given).
* 117301445 [CBL] ubiquitinates 117299295 [MET]/117303779 [MET].
* 117304450 [SRC] activates 117291250 [CTTN] and 117304499 [PTK2].
* 117291250 [CTTN] activates 117302986 [DNM1_3].
* 117300171 [ITGB1] activates 117293955 [ILK].
* 117293955 [ILK] phosphorylates 117290241 [PXN].
* 117290241 [PXN] activates 117292816 [ACTB_G1] group (117292816 [ACTB_G1], 117294836 [ACTB_G1], 117297495 [ACTB_G1], 117299946 [ACTB_G1], 117300366 [ACTB_G1], 117302193 [ACTB_G1], 117304709 [ACTB_G1]).
* 117297387 [PIK3R1_2_3]/117302233 [PIK3CA_B_D]/117302252 [PIK3CA_B_D] activates 117295278 [CDC42]/117302107 [CDC42].
* 117299432 [CRK] activates 117294784 [DOCK1].
* 117294784 [DOCK1] activates 117292109 [RAC1]/117292110 [RAC1]/117298312 [RAC1].
* 117289554 [ELMO1] activates 117294784 [DOCK1].
* 117298531 [ACTR2] group (117298531 [ACTR2], 117291439 [ACTR3], 117303169 [ARPC5], 117306782 [ARPC4], 117290931 [ARPC3], 117293072 [ARPC1A_B], 117300149 [ARPC2]) activates 117292816 [ACTB_G1] group.
* 117307353 [RHOA] activates 117292816 [ACTB_G1] group.
* 117299111 [VCL] activates 117292816 [ACTB_G1] group.

[Genes]
* 117291781: catenin beta-like [K02105]
* 117294788: catenin alpha-2-like isoform X1 [K05691]
* 117299295: plexin-A4-like [K05099; EC 2.7.10.1]
* 117303779: hepatocyte growth factor receptor-like isoform X1 [K05099; EC 2.7.10.1]
* 117297387: phosphatidylinositol 3-kinase regulatory subunit alpha-like isoform X1 [K02649]
* 117302233: phosphatidylinositol 4,5-bisphosphate 3-kinase catalytic subunit beta isoform-like [K00922; EC 2.7.1.153]
* 117302252: phosphatidylinositol 4,5-bisphosphate 3-kinase catalytic subunit alpha isoform-like [K00922; EC 2.7.1.153]
* 117299432: crk-like protein [K04438]
* 117294784: dedicator of cytokinesis protein 1-like isoform X1 [K13708]
* 117295278: cell division control protein 42 homolog [K04393]
* 117302107: cell division control protein 42 homolog [K04393]
* 117292109: ras-related C3 botulinum toxin substrate 1-like [K04392]
* 117292110: ras-related C3 botulinum toxin substrate 1 [K04392]
* 117298312: ras-related protein Rac1-like [K04392]
* 117298531: actin-related protein 2-B isoform X1 [K17260]
* 117291439: actin-related protein 3 [K18584]
* 117293072: actin-related protein 2/3 complex subunit 1A-like [K05757]
* 117300149: actin-related protein 2/3 complex subunit 2-like [K05758]
* 117290931: actin-related protein 2/3 complex subunit 3-A-like [K05756]
* 117306782: actin-related protein 2/3 complex subunit 4 [K05755]
* 117303169: actin-related protein 2/3 complex subunit 5-B-like [K05754]
* 117292816: actin-42A-like [K05692]
* 117294836: actin, muscle [K05692]
* 117297495: actin, cytoplasmic-like [K05692]
* 117299946: actin, cytoplasmic-like [K05692]
* 117300366: actin, cytoplasmic [K05692]
* 117302193: actin, cytoplasmic-like [K05692]
* 117304709: actin-5-like [K05692]
* 117290409: septin-2B-like [K16942]
* 117293033: neuronal-specific septin-3-like isoform X1 [K16938]
* 117293766: septin-11-like [K16939]
* 117301445: E3 ubiquitin-protein ligase CBL-B-B-like isoform X1 [K04707; EC 2.3.2.27]
* 117295791: SHC-transforming protein 1-like [K17447]
* 117302986: dynamin-1-like isoform X1 [K01528; EC 3.6.5.5]
* 117300838: clathrin light chain B-like [K04644]
* 117290399: clathrin heavy chain 1 [K04646]
* 117292483: caveolin-1-like isoform X1 [K06278]
* 117297857: caveolin-3-like [K06278]
* 117291250: src substrate cortactin-like [K06106]
* 117304450: tyrosine-protein kinase SRK3-like [K05704; EC 2.7.10.2]
* 117304499: focal adhesion kinase 1-like isoform X1 [K05725; EC 2.7.10.2]
* 117290241: leupaxin-like isoform X1 [K05760]
* 117300171: integrin beta-1-like isoform X1 [K05719]
* 117293955: integrin-linked protein kinase-like [K06272; EC 2.7.11.1]
* 117302515: mitotic spindle assembly checkpoint protein MAD2B-like isoform X1 [K13728]
* 117289554: engulfment and cell motility protein 1-like isoform X1 [K12366]
* 117307353: ras-like GTP-binding protein RHO [K04513]
* 117299111: vinculin-like isoform X1 [K05700]

The pathway described above: Bacterial invasion of epithelial cells - Luidia clathrata (European starfish)
KEGG pathway arun05100
Class: Human Diseases > Infectious disease: bacterial
